Regulon: AALP_AA5G008000 targets
Species: Arabis alpina
Database: PlantRegMap
Method: promoter scan with the factor's binding motif, no further support

Genes with the motif in their promoter (111):
AALP_AA1G022100, AALP_AA1G082100, AALP_AA1G090000, AALP_AA1G100700, AALP_AA1G102000, AALP_AA1G129100, AALP_AA1G129800, AALP_AA1G151500, AALP_AA1G203900, AALP_AA1G204000, AALP_AA1G234400, AALP_AA1G239200, AALP_AA1G275000, AALP_AA1G282800, AALP_AA1G285300, AALP_AA1G318500, AALP_AA1G325300, AALP_AA2G008700, AALP_AA2G040900, AALP_AA2G058500, AALP_AA2G065300, AALP_AA2G066700, AALP_AA2G086200, AALP_AA2G088100, AALP_AA2G109100,
AALP_AA2G115400, AALP_AA2G117600, AALP_AA2G137000, AALP_AA2G144200, AALP_AA2G233700, AALP_AA2G240900, AALP_AA2G258600, AALP_AA3G016300, AALP_AA3G082700, AALP_AA3G148000, AALP_AA3G253200, AALP_AA3G279200, AALP_AA3G328500, AALP_AA3G329500, AALP_AA3G346800, AALP_AA3G353600, AALP_AA4G054800, AALP_AA4G125000, AALP_AA4G125100, AALP_AA4G165000, AALP_AA4G212100, AALP_AA4G240100, AALP_AA4G244000, AALP_AA4G262900, AALP_AA4G264200,
AALP_AA5G005300, AALP_AA5G035200, AALP_AA5G052900, AALP_AA5G081500, AALP_AA5G108100, AALP_AA5G115500, AALP_AA5G125500, AALP_AA5G132900, AALP_AA5G134200, AALP_AA5G224500, AALP_AA5G285000, AALP_AA5G285100, AALP_AA6G035500, AALP_AA6G076300, AALP_AA6G076400, AALP_AA6G091400, AALP_AA6G100500, AALP_AA6G103600, AALP_AA6G103700, AALP_AA6G133200, AALP_AA6G226900, AALP_AA6G247000, AALP_AA6G247800, AALP_AA6G299300, AALP_AA6G310200,
AALP_AA6G326000, AALP_AA6G330800, AALP_AA6G333400, AALP_AA6G358800, AALP_AA7G021200, AALP_AA7G032100, AALP_AA7G043300, AALP_AA7G142200, AALP_AA7G159700, AALP_AA7G182600, AALP_AA7G184500, AALP_AA7G187800, AALP_AA7G221800, AALP_AA8G028600, AALP_AA8G073300, AALP_AA8G102300, AALP_AA8G144300, AALP_AA8G224600, AALP_AA8G330500, AALP_AA8G344500, AALP_AA8G346700, AALP_AA8G406200, AALP_AA8G412100, AALP_AA8G438800, AALP_AA8G490100,
AALP_AA8G509900, AALP_AA8G510000, AALP_AAs44667U000300, AALP_AAs46422U000100, AALP_AAs46475U000100, AALP_AAs47945U000100, AALP_AAs55026U000800, AALP_AAs59235U000200, AALP_AAs59619U000100, AALP_AAs62140U000200, AALP_AAs67532U000900
